Lipoprotein biosynthesis (N-acyl transfer) in Alteromonas mediterranea DE

Class: Protein modification. Proteins placed by automatic annotation (unreviewed entries).

Member: apolipoprotein N-acyltransferase (EC 2.3.1.269). Genes: lnt (MADE_1007135, F2G6N2)
  N-terminal S-1,2-diacyl-sn-glyceryl-L-cysteinyl-[lipoprotein] + a glycerophospholipid = N-acyl-S-1,2-diacyl-sn-glyceryl-L-cysteinyl-[lipoprotein] + a 2-acyl-sn-glycero-3-phospholipid + H(+) [RHEA:48228]
